Pcdha3
Organism: Mus musculus (translated from human by orthology)
Identifier: Q91Y16

Regulation collected from pathway and interaction resources:
- Pcdha3 acts on Pcdha3 [CellChatDB; PMID 32694982, 35253643]
- Binding partners, no direction known: Crk [DOMINO, SPIKE; PMID 17474147]